A KEGG organism pathway
Organism: Microbacterium terricola (Prokaryotes > Bacteria > Actinomycetota > Microbacterium)
Genes are placed on KEGG's reference pathway by orthology. The organism may not use every step.
Only part of this genome's gene assignments is listed here.

Genes
  rnc (OAU46_06880): ribonuclease III [K03685; EC 3.1.26.3]
  orn (OAU46_07270): oligoribonuclease [K13288; EC 3.1.-.-]

Name of this pathway: Ribosome biogenesis in eukaryotes - Microbacterium terricola
KEGG pathway mtec03008
Class: Genetic Information Processing > Translation

Ribosomes are the cellular factories responsible for making proteins. In eukaryotes, ribosome biogenesis involves the production and correct assembly of four rRNAs and about 80 ribosomal proteins. It requires hundreds of factors not present in the mature particle. In the absence of these proteins, ribosome biogenesis is stalled and cell growth is terminated even under optimal growth conditions. The primary pre-rRNA transcript is assembled into the 90S pre-ribosome, which contains both 40S and 60S assembly factors. Within this complex, the pre-rRNA is cleaved. pre-60S ribosomes are subjected to several sequential processing steps in the nucleoplasm involving numerous assembly intermediates before it is exported to the cytoplasm and matured into the 60S ribosomal subunit. The pre-40S ribosome is matured to the small ribosomal subunit in the cytoplasm by cleavage.
